Carbohydrate-active enzymes of one genome, by CAZy family (locus or protein name [GenBank protein]).
Glycoside Hydrolases (GH) in 37 proteins; GlycosylTransferases (GT) in 66 proteins; Carbohydrate Esterases (CE) in 8 proteins; Carbohydrate-Binding Modules (CBM) in 7 proteins

GH2
  A3Q41_02278 [AMY23580.1]
GH3
  A3Q41_01968 (NagZ) [AMY23271.1]
GH13
  A3Q41_00275 (AmS) [AMY21599.1]
  A3Q41_04268 (TreY) [AMY25544.1]
  A3Q41_04653 (GlgE) [AMY25920.1]
  A3Q41_02314 [AMY23616.1]
  A3Q41_04548 (MalL) [AMY25819.1]
  A3Q41_01747 (NplT) [AMY23051.1]
GH15
  A3Q41_00819 [AMY22137.1]
  A3Q41_04465 [AMY25738.1]
  A3Q41_00991 [AMY22307.1]
GH16
  A3Q41_02303 (ExsH) [AMY23605.1]
GH23
  A3Q41_05038 (Mepm_3) [AMY26293.1]
GH39
  A3Q41_02110 [AMY23412.1]
  A3Q41_04579 [AMY25848.1]
GH43
  A3Q41_02994 [AMY24285.1]
GH57
  A3Q41_03509 [AMY24797.1]
GH63
  A3Q41_01582 [AMY22886.1]
GH76
  A3Q41_00787 [AMY22105.1]
GH77
  A3Q41_04515 (MalQ) [AMY25788.1]
GH183
  A3Q41_01984 [AMY23287.1]
  A3Q41_04883 [AMY26143.1]
  A3Q41_01563 (fragment) [AMY22867.1]
GHnc
  A3Q41_02623 (RpfA) [AMY23918.1]
  A3Q41_02854 [AMY24146.1]
  A3Q41_03709 [AMY24995.1]
  A3Q41_00358 (Ripa_1) [AMY21682.1]
  A3Q41_00210 [AMY21535.1]
  A3Q41_03442 (RpfE) [AMY24733.1]
  A3Q41_00267 [AMY21591.1]
GT1
  A3Q41_03735 (RebG) [AMY25021.1]
  A3Q41_03345 [AMY24636.1]
  A3Q41_01722 (OleD) [AMY23026.1]
  A3Q41_02145 [AMY23447.1]
  A3Q41_02141 [AMY23443.1]
  A3Q41_02144 [AMY23446.1]
GT2
  A3Q41_02146 (EpsJ) [AMY23448.1]
  A3Q41_02509 [AMY23808.1]
  A3Q41_04312 (CrtQ) [AMY25588.1]
  A3Q41_02280 [AMY23582.1]
  A3Q41_03185 (Mftf_6) [AMY24476.1]
  A3Q41_03124 (Mftf_4) [AMY24415.1]
  A3Q41_01988 [AMY23291.1]
  A3Q41_01342 (Glft2_2) [AMY22650.1]
  A3Q41_00284 (Mftf_1) [AMY21608.1]
  A3Q41_01302 (Glft2_1) [AMY22610.1]
  A3Q41_03362 (WbbL) [AMY24653.1]
  A3Q41_02300 (Mftf_3) [AMY23602.1]
  A3Q41_02793 (EpsH) [AMY24086.1]
  A3Q41_03678 [AMY24964.1]
  A3Q41_02795 (Kfoc_1) [AMY24088.1]
  A3Q41_02279 (Mftf_2) [AMY23581.1]
  A3Q41_03051 (Kfoc_2) [AMY24342.1]
  A3Q41_01300 (Glft1) [AMY22608.1]
  A3Q41_01307 (ArnC) [AMY22615.1]
  A3Q41_02127 [AMY23429.1]
  A3Q41_01310 (SpsA) [AMY22618.1]
  A3Q41_03148 (Mftf_5) [AMY24439.1]
GT4
  A3Q41_02388 (Msha_3) [AMY23689.1]
  A3Q41_01946 (PimC) [AMY23249.1]
  A3Q41_04583 (Msha_4) (fragment) [AMY25852.1]
  A3Q41_00220 (GlgA) [AMY21544.1]
  A3Q41_02074 [AMY23376.1]
  A3Q41_02121 [AMY23423.1]
  A3Q41_02124 [AMY23426.1]
  A3Q41_00476 (MgtA) [AMY21796.1]
  A3Q41_00585 (Msha_1) [AMY21905.1]
  A3Q41_04330 (Pimb_2) [AMY25606.1]
  A3Q41_01958 (Pimb_1) [AMY23261.1]
  A3Q41_03846 (Pima_2) [AMY25128.1]
  A3Q41_03508 [AMY24796.1]
  A3Q41_04588 (Pima_3) [AMY25857.1]
  A3Q41_03054 [AMY24345.1]
  A3Q41_04586 (Msha_5) [AMY25855.1]
  A3Q41_02299 (Msha_2) [AMY23601.1]
  A3Q41_01819 (Pima_1) [AMY23122.1]
GT20
  A3Q41_02325 (OtsA) [AMY23627.1]
GT28
  A3Q41_04295 (Murg_2) [AMY25571.1]
GT35
  A3Q41_04652 (GlgP) [AMY25919.1]
GT39
  A3Q41_02808 (PmT) [AMY24101.1]
GT51
  A3Q41_01614 (Pona1) [AMY22918.1]
  A3Q41_00984 (PbpG) [AMY22301.1]
GT53
  A3Q41_01327 (Embc_2) [AMY22635.1]
  A3Q41_00324 (Embc_1) [AMY21648.1]
  A3Q41_01328 (EmbB) [AMY22636.1]
GT81
  A3Q41_00577 (Gpgs_2) [AMY21897.1]
  A3Q41_00225 (Gpgs_1) [AMY21549.1]
GT85
  A3Q41_01323 (AftA) [AMY22631.1]
GT87
  A3Q41_04322 [AMY25598.1]
  A3Q41_00265 (PimE) (fragment) [AMY21589.1]
  A3Q41_02176 [AMY23478.1]
GT89
  A3Q41_01339 (AftB) [AMY22647.1]
GT119
  A3Q41_04296 (FtsW) [AMY25572.1]
  A3Q41_01520 (RodA) [AMY22826.1]
GTnc
  A3Q41_01844 [AMY23147.1]
  A3Q41_02113 [AMY23415.1]
CE1
  A3Q41_01337 (Fbpb_3) [AMY22645.1]
  A3Q41_01338 (Fbpb_4) [AMY22646.1]
  A3Q41_01336 (Fbpb_2) [AMY22644.1]
CE4
  A3Q41_03617 (PgdA) [AMY24903.1]
CE5
  A3Q41_01440 (Cut3) [AMY22748.1]
CE9
  A3Q41_00086 (NagA) [AMY21414.1]
CE14
  A3Q41_00258 (Mshb_1) [AMY21582.1]
  A3Q41_00319 (McA) [AMY21643.1]
CBM13+GHnc
  A3Q41_02443 [AMY23742.1]
  A3Q41_02446 (AbfB) [AMY23745.1]
CBM48+GH13
  A3Q41_01175 [AMY22486.1]
  A3Q41_04269 (TreZ) [AMY25545.1]
  A3Q41_04267 [AMY25543.1]
  A3Q41_03499 [AMY24787.1]
  A3Q41_04654 (GlgB) [AMY25921.1]

Together, these records describe Rhodococcus sp. PBTS 2.